Organism: Nocardia coubleae. Proteins placed by automatic annotation (unreviewed entries).

Member: phosphatidylglycerol--prolipoprotein diacylglyceryl transferase (EC 2.5.1.145). Genes: lgt (HGA10_27635, A0A846WCM2)
  L-cysteinyl-[prolipoprotein] + a 1,2-diacyl-sn-glycero-3-phospho-(1'-sn-glycerol) = an S-1,2-diacyl-sn-glyceryl-L-cysteinyl-[prolipoprotein] + sn-glycerol 1-phosphate + H(+) [RHEA:56712]

Pathway: lipoprotein biosynthesis (diacylglyceryl transfer) (protein modification) in Nocardia coubleae.
